Organism: Anopheles maculatus. Proteins placed by automatic annotation (unreviewed entries).

Member: very-long-chain (3R)-3-hydroxyacyl-CoA dehydratase (EC 4.2.1.134). Genes: AMAM012539 (A0A182SSI6), AMAM012626 (A0A182SSN4)
  a very-long-chain (3R)-3-hydroxyacyl-CoA = a very-long-chain (2E)-enoyl-CoA + H2O [RHEA:45812]
Other members. Genes: AMAM010396 (A0A182SNP7), AMAM011827 (A0A182SR97), AMAM011857 (A0A182SRA9)

Pathway: fatty acid biosynthesis (lipid metabolism) in Anopheles maculatus.
